Guanine degradation in Rhodobacter viridis

Class: Purine metabolism. Proteins placed by automatic annotation (unreviewed entries).

Sub-pathway: xanthine from guanine
Step 1 of 1: guanine deaminase (EC 3.5.4.3). Genes: C8J30_10591 (A0A318TYN9)
  guanine + H2O + H(+) = xanthine + NH4(+) [RHEA:14665]
